Glutathione metabolism in Brevibacillus fortis

Class: Sulfur metabolism. Proteins placed by automatic annotation (unreviewed entries).

Member: gamma-glutamyltransferase (EC 2.3.2.2); glutathione gamma-glutamate hydrolase (EC 3.4.19.13). Genes: ggt (C7R93_15360, A0A2P7V6C2)
  an N-terminal (5-L-glutamyl)-[peptide] + an alpha-amino acid = 5-L-glutamyl amino acid + an N-terminal L-alpha-aminoacyl-[peptide] [RHEA:23904]
  glutathione + H2O = L-cysteinylglycine + L-glutamate [RHEA:28807]
  an S-substituted glutathione + H2O = an S-substituted L-cysteinylglycine + L-glutamate [RHEA:59468]
Member: glutathione gamma-glutamate hydrolase (EC 3.4.19.13); gamma-glutamyltransferase (EC 2.3.2.2). Genes: ggt (C7R93_22930, A0A2P7UQS6), ggt (C7R93_10845, A0A2P7VBV8)
  an S-substituted glutathione + H2O = an S-substituted L-cysteinylglycine + L-glutamate [RHEA:59468]
  glutathione + H2O = L-cysteinylglycine + L-glutamate [RHEA:28807]
  an N-terminal (5-L-glutamyl)-[peptide] + an alpha-amino acid = 5-L-glutamyl amino acid + an N-terminal L-alpha-aminoacyl-[peptide] [RHEA:23904]
